Purine metabolism in unclassified Ruminococcus (metagenomic species pangenome msp_0322)
Subsystem of Gut microbiome atlas model msp_0322, a genome-scale metabolic model of unclassified Ruminococcus (metagenomic species pangenome msp_0322). It holds 65 reactions.
The model file names no subsystems; reactions are grouped by the subsystem or pathway that their identifiers have in BiGG, VMH, KEGG or MetaCyc, so a group may be only a fragment of its pathway.

reaction | equation | compartment | EC | gene rule | PMID
rxn00062: ATP phosphohydrolase (protein-secreting) | H2O + ATP -> ADP + Phosphate + H+ | cytosol | 3.6.1.3, 3.6.1.5, 3.6.1.8, 3.6.1.15, 3.6.3.1, 3.6.3.2, 3.6.3.3, 3.6.3.4, 3.6.3.5, 3.6.3.6, 3.6.3.7, 3.6.3.8, 3.6.3.9, 3.6.3.10, 3.6.3.11, 3.6.3.12, 3.6.3.14, 3.6.3.15, 3.6.3.16, 3.6.3.17, 3.6.3.18, 3.6.3.19, 3.6.3.20, 3.6.3.21, 3.6.3.22, 3.6.3.23, 3.6.3.24, 3.6.3.25, 3.6.3.26, 3.6.3.27, 3.6.3.28, 3.6.3.29, 3.6.3.30, 3.6.3.31, 3.6.3.32, 3.6.3.33, 3.6.3.34, 3.6.3.35, 3.6.3.36, 3.6.3.37, 3.6.3.38, 3.6.3.39, 3.6.3.40, 3.6.3.41, 3.6.3.42, 3.6.3.43, 3.6.3.44, 3.6.3.46, 3.6.3.47, 3.6.3.48, 3.6.3.49, 3.6.3.50, 3.6.3.51, 3.6.3.52, 3.6.3.53, 3.6.4.1, 3.6.4.2, 3.6.4.3, 3.6.4.4, 3.6.4.5, 3.6.4.6, 3.6.4.7, 3.6.4.8, 3.6.4.9, 3.6.4.10, 3.6.4.11, 3.6.1.- | - | -
rxn00065: ATP pyrophosphate-lyase (cyclizing) | ATP -> PPi + cAMP | cytosol | 4.6.1.1 | - | -
rxn00131: AMP phosphoribohydrolase | H2O + AMP <-> ribose-5-phosphate + Adenine | cytosol | 3.2.2.4 | - | -
rxn00139: AMP:pyrophosphate phosphoribosyltransferase | PRPP + Adenine -> PPi + AMP | cytosol | 2.4.2.7, 2.4.2.8 | - | -
rxn01138: Adenosine:orthophosphate ribosyltransferase | Phosphate + H+ + Adenosine <-> Adenine + Ribose 1-phosphate | cytosol | 2.4.2.1 | - | -
rxn01859: Deoxyadenosine:orthophosphate ribosyltransferase | Phosphate + H+ + Deoxyadenosine <-> Adenine + deoxyribose-1-phosphate | cytosol | 2.4.2.1, 2.4.2.4 | - | -
rxn01446: Deoxyguanosine:orthophosphate ribosyltransferase | Phosphate + H+ + Deoxyguanosine <-> Guanine + deoxyribose-1-phosphate | cytosol | 2.4.2.1, 2.4.2.4 | - | -
rxn00915: GMP:pyrophosphate phosphoribosyltransferase | PRPP + Guanine -> PPi + GMP | cytosol | 2.4.2.7, 2.4.2.8, 2.4.2.22 | - | -
rxn00239: ATP:(d)GMP phosphotransferase | ATP + GMP <-> ADP + GDP | cytosol | 2.7.4.8 | - | -
rxn00913: Guanosine 5'-monophosphate phosphohydrolase | H2O + GMP -> Phosphate + H+ + Guanosine | cytosol | 3.1.3.5, 3.1.3.5 | - | -
rxn01548: guanosine:orthophosphate ribosyltransferase | Phosphate + H+ + Guanosine <-> Guanine + Ribose 1-phosphate | cytosol | 2.4.2.1, 2.4.2.15 | - | -
rxn01225: Guanine aminohydrolase | H2O + H+ + Guanine -> NH3 + XAN | cytosol | 3.5.4.3 | - | -
rxn01297: Xanthine:NAD+ oxidoreductase | H2O + NAD + HYXN <-> NADH + H+ + XAN | cytosol | 1.17.1.4, 1.1.1.204 | - | -
rxn01522: xanthine:NAD+ oxidoreductase | H2O + NAD + XAN -> NADH + H+ + Urate | cytosol | 1.17.1.4, 1.1.1.204 | - | -
rxn01544: XMP:pyrophosphate phosphoribosyltransferase | PRPP + XAN -> PPi + XMP | cytosol | 2.4.2.22, 2.4.2.8 | - | -
rxn00834: IMP:NAD+ oxidoreductase | H2O + NAD + IMP <-> NADH + H+ + XMP | cytosol | 1.1.1.205 | - | -
rxn00916: Xanthosine-5'-phosphate:ammonia ligase (AMP-forming) | ATP + NH3 + XMP <-> PPi + AMP + H+ + GMP | cytosol | 6.3.4.1, 6.3.5.2 | - | -
rxn00917: Xanthosine-5'-phosphate:L-glutamine amido-ligase (AMP-forming) | H2O + ATP + L-Glutamine + XMP -> PPi + AMP + L-Glutamate + H+ + GMP | cytosol | 6.3.5.2 | - | -
rxn01961: Xanthosine 5'-phosphate phosphohydrolase | H2O + XMP -> Phosphate + H+ + Xanthosine | cytosol | 3.1.3.5, 3.1.3.5 | - | -
rxn01649: Xanthosine:orthophosphate ribosyltransferase | Phosphate + H+ + Xanthosine <-> XAN + Ribose 1-phosphate | cytosol | 2.4.2.1 | - | -
rxn01358: inosine:orthophosphate ribosyltransferase | Phosphate + H+ + Inosine <-> HYXN + Ribose 1-phosphate | cytosol | 2.4.2.1, 2.4.2.15 | - | -
rxn00836: IMP:pyrophosphate phosphoribosyltransferase | PRPP + HYXN -> PPi + IMP | cytosol | 2.4.2.8 | - | -
rxn00831: Inosine 5'-monophosphate phosphohydrolase | H2O + IMP -> Phosphate + H+ + Inosine | cytosol | 3.1.3.5, 3.1.3.5 | - | -
rxn00832: IMP 1,2-hydrolase (decyclizing) | H2O + IMP <-> FAICAR | cytosol | 3.5.4.10 | - | -
rxn00838: IMP:L-aspartate ligase (GDP-forming) | GTP + L-Aspartate + IMP <-> Phosphate + GDP + 2 H+ + Adenylosuccinate | cytosol | 6.3.4.4 | - | -
rxn00800: N6-(1,2-Dicarboxyethyl)AMP AMP-lyase | Adenylosuccinate <-> AMP + Fumarate | cytosol | 4.3.2.2 | - | -
rxn03136: 1-(5'-Phosphoribosyl)-5-amino-4-(N-succinocarboxamide)-imidazole | SAICAR <-> Fumarate + AICAR | cytosol | 4.3.2.2 | - | -
rxn03137: 10-Formyltetrahydrofolate:5'-phosphoribosyl-5-amino-4- | 10-Formyltetrahydrofolate + AICAR -> Tetrahydrofolate + FAICAR | cytosol | 2.1.2.3 | - | -
rxn01985: Deoxyinosine:orthophosphate ribosyltransferase | Phosphate + H+ + Deoxyinosine <-> HYXN + deoxyribose-1-phosphate | cytosol | 2.4.2.1, 2.4.2.4 | - | -
rxn00132: Adenosine 5'-monophosphate phosphohydrolase | H2O + AMP -> Phosphate + H+ + Adenosine | cytosol | 3.1.3.5, 3.1.3.5 | - | -
rxn00133: P1,P4-Bis(5'-adenosyl) tetraphosphate nucleotidohydrolase | H2O + AppppA -> ATP + AMP | cytosol | 3.6.1.17 | - | -
rxn00237: ATP:nucleoside-diphosphate phosphatransferase | ATP + GDP <-> ADP + GTP | cytosol | 2.7.4.6 | - | -
rxn00238: ATP:nucleoside-diphosphate phosphatransferase | ATP + NDP <-> ADP + NTP | cytosol | 2.7.4.6 | - | -
rxn00301: Guanosine 5'-triphosphate pyrophosphohydrolase | H2O + GTP -> PPi + GMP | cytosol | 3.6.1.8, 3.6.1.19 | - | -
rxn00303: ATP:GTP 3'-pyrophosphotransferase | ATP + GTP -> AMP + Guanosine 5'-triphosphate,3'-diphosphate | cytosol | 2.7.6.5 | - | -
rxn00304: GTP:pyruvate O2-phosphotransferase | GDP + Phosphoenolpyruvate -> Pyruvate + GTP | cytosol | 2.7.1.40 | - | -
rxn00307: GTP pyrophosphate-lyase (cyclizing) | GTP -> PPi + cGMP | cytosol | 4.6.1.1, 4.6.1.2 | - | -
rxn00515: ATP:nucleoside-diphosphate phosphatransferase | ATP + IDP <-> ADP + ITP | cytosol | 2.7.4.6 | - | -
rxn00514: Inosine 5'-triphosphate pyrophosphohydrolase | H2O + ITP -> PPi + IMP | cytosol | 3.6.1.8, 3.6.1.19 | - | -
rxn00775: ADPribose ribophosphohydrolase | H2O + ADPribose -> AMP + ribose-5-phosphate | cytosol | 3.6.1.13 | - | -
rxn00790: 5-Phosphoribosylamine:pyrophosphate phosphoribosyltransferase | H2O + L-Glutamine + PRPP -> PPi + L-Glutamate + 5-Phosphoribosylamine | cytosol | 2.4.2.14 | - | -
rxn02895: 5-Phospho-D-ribosylamine:glycine ligase (ADP-forming) | ATP + Glycine + 5-Phosphoribosylamine -> ADP + Phosphate + H+ + GAR | cytosol | 6.3.4.13 | - | -
rxn03004: 10-Formyltetrahydrofolate:5'-phosphoribosylglycinamide | 10-Formyltetrahydrofolate + GAR -> H+ + Tetrahydrofolate + N-Formyl-GAR | cytosol | 2.1.2.2 | - | -
rxn03084: 5'-Phosphoribosylformylglycinamide:L-glutamine amido-ligase | H2O + ATP + L-Glutamine + N-Formyl-GAR -> ADP + Phosphate + L-Glutamate + H+ + 5'-Phosphoribosylformylglycinamidine | cytosol | 6.3.5.3 | - | -
rxn02937: 2-(Formamido)-N1-(5-phosphoribosyl)acetamidine cyclo-ligase | ATP + 5'-Phosphoribosylformylglycinamidine <-> ADP + Phosphate + H+ + AIR | cytosol | 6.3.3.1 | - | -
rxn00918: P1,P4-Bis(5'-nucleosyl)-tetraphosphate nucleotidohydrolase | H2O + GppppG -> GTP + GMP | cytosol | 3.6.1.17 | - | -
rxn02020: P1,P4-Bis(5'-nucleosyl)-tetraphosphate nucleotidohydrolase | H2O + XppppX -> XMP + XTP | cytosol | 3.6.1.17 | - | -
rxn01962: XTP pyrophosphohydrolase | H2O + XTP -> PPi + XMP | cytosol | 3.6.1.19 | - | -
rxn02517: ATP:nucleoside-diphosphate phosphatransferase | ATP + dIDP <-> ADP + dITP | cytosol | 2.7.4.6 | - | -
rxn02518: 2'-Deoxyinosine-5'-triphosphate pyrophosphohydrolase | H2O + dITP -> PPi + dIMP | cytosol | 3.6.1.19 | - | -
rxn02521: 2',3'-Cyclic AMP 3'-nucleotidohydrolase | H2O + 2',3'-Cyclic AMP -> 3'-AMP | cytosol | 3.1.4.16 | - | -
rxn01139: 3'-Adenosine monophosphate phosphohydrolase | H2O + 3'-AMP -> Phosphate + H+ + Adenosine | cytosol | 3.1.3.6 | - | -
rxn03039: 1-(5'-Phosphoribosyl)-5-amino-4-imidazolecarboxamide:pyrophosphate | PRPP + 5-Amino-4-imidazolecarboxyamide -> PPi + AICAR | cytosol | 2.4.2.7 | - | -
rxn03147: 1-(5-Phosphoribosyl)-5-amino-4-carboxyimidazole:L-aspartate ligase | ATP + L-Aspartate + 5'-Phosphoribosyl-4-carboxy-5-aminoimidazole -> ADP + Phosphate + 2 H+ + SAICAR | cytosol | 6.3.2.6 | - | -
rxn03483: 2',3'-Cyclic GMP 3'-nucleotidohydrolase | H2O + 2',3'-Cyclic GMP -> Gp | cytosol | 3.1.4.16 | - | -
rxn01549: Guanosine 3'-phosphate phosphohydrolase | H2O + Gp -> Phosphate + H+ + Guanosine | cytosol | 3.1.3.6 | - | -
rxn05115: 5-carboxyamino-1-(5-phospho-D-ribosyl)imidazole carboxymutase | 5'-Phosphoribosyl-4-carboxy-5-aminoimidazole -> H+ + 5-phosphoribosyl-5-carboxyaminoimidazole | cytosol | 5.4.99.18 | - | -
rxn05233: Ribonucleotide reductase: GDP | GDP + trdrd -> H2O + dGDP + trdox | cytosol | 1.17.4.1 | - | -
rxn01353: ATP:nucleoside-diphosphate phosphatransferase | ATP + dGDP <-> ADP + dGTP | cytosol | 2.7.4.6 | - | -
rxn01351: 2'-Deoxyguanosine 5'-triphosphate pyrophosphohydrolase | H2O + dGTP -> PPi + dGMP | cytosol | 3.6.1.19 | - | -
rxn01445: 2'-Deoxyguanosine 5'-monophosphate phosphohydrolase | H2O + dGMP -> Phosphate + H+ + Deoxyguanosine | cytosol | 3.1.3.5, 3.1.3.5 | - | -
rxn01352: dGTP triphosphohydrolase | H+ + Deoxyguanosine + Triphosphate -> H2O + dGTP | cytosol | 3.1.5.1 | - | -
rxn01509: ATP:(d)GMP phosphotransferase | ATP + dGMP <-> ADP + dGDP | cytosol | 2.7.4.12, 2.7.4.8 | - | -
rxn01354: dATP:pyruvate O2-phosphotransferase | Phosphoenolpyruvate + dGDP -> Pyruvate + dGTP | cytosol | 2.7.1.40 | - | -
rxn05234: Ribonucleotide reductase: GTP | GTP + trdrd -> H2O + dGTP + trdox | cytosol | 1.17.4.2 | - | -